Histidine metabolism - Streptomyces nitrosporeus
KEGG pathway snk00340
Organism: Streptomyces nitrosporeus (Prokaryotes > Bacteria > Actinomycetota > Streptomyces)
Genes are placed on KEGG's reference pathway by orthology. The organism may not use every step.
Class: Metabolism > Amino acid metabolism

[Histidine biosynthesis, PRPP => histidine (module M00026, complete in this genome)]
1. 5-Phospho-alpha-D-ribose 1-diphosphate <=> 1-(5-Phospho-D-ribosyl)-ATP. 1-(5-Phospho-D-ribosyl)-ATP + Diphosphate <=> ATP + 5-Phospho-alpha-D-ribose 1-diphosphate (R01071, EC 2.4.2.17). Catalysed by ATP phosphoribosyltransferase: CP967_29200.
2. 1-(5-Phospho-D-ribosyl)-ATP => Phosphoribosyl-AMP. 1-(5-Phospho-D-ribosyl)-ATP + H2O <=> Phosphoribosyl-AMP + Diphosphate (R04035, EC 3.6.1.31). Catalysed by phosphoribosyl-ATP pyrophosphohydrolase: CP967_29195.
3. Phosphoribosyl-AMP => 5-(5-Phospho-D-ribosylaminoformimino)-1-(5-phosphoribosyl)-imidazole-4-carboxamide. Phosphoribosyl-AMP + H2O <=> 5-(5-Phospho-D-ribosylaminoformimino)-1-(5-phosphoribosyl)-imidazole-4-carboxamide (R04037, EC 3.5.4.19). Catalysed by phosphoribosyl-AMP cyclohydrolase: hisI (CP967_25860).
4. 5-(5-Phospho-D-ribosylaminoformimino)-1-(5-phosphoribosyl)-imidazole-4-carboxamide <=> N-(5'-Phospho-D-1'-ribulosylformimino)-5-amino-1-(5''-phospho-D-ribosyl)-4-imidazolecarboxamide (R04640, EC 5.3.1.16). Catalysed by phosphoribosyl isomerase A: priA (CP967_25815).
5. N-(5'-Phospho-D-1'-ribulosylformimino)-5-amino-1-(5''-phospho-D-ribosyl)-4-imidazolecarboxamide => D-erythro-1-(Imidazol-4-yl)glycerol 3-phosphate. N-(5'-Phospho-D-1'-ribulosylformimino)-5-amino-1-(5''-phospho-D-ribosyl)-4-imidazolecarboxamide + L-Glutamine <=> D-erythro-1-(Imidazol-4-yl)glycerol 3-phosphate + 1-(5'-Phosphoribosyl)-5-amino-4-imidazolecarboxamide + L-Glutamate (R04558, EC 4.3.2.10). Catalysed by imidazole glycerol-phosphate synthase subunit HisF: hisF (CP967_25825); imidazole glycerol-phosphate synthase subunit HisH: hisH (CP967_25810).
6. D-erythro-1-(Imidazol-4-yl)glycerol 3-phosphate => 3-(Imidazol-4-yl)-2-oxopropyl phosphate. D-erythro-1-(Imidazol-4-yl)glycerol 3-phosphate <=> 3-(Imidazol-4-yl)-2-oxopropyl phosphate + H2O (R03457, EC 4.2.1.19). Catalysed by imidazoleglycerol-phosphate dehydratase: hisB (CP967_25805).
7. 3-(Imidazol-4-yl)-2-oxopropyl phosphate <=> L-Histidinol phosphate. L-Histidinol phosphate + 2-Oxoglutarate <=> 3-(Imidazol-4-yl)-2-oxopropyl phosphate + L-Glutamate (R03243, EC 2.6.1.9). Catalysed by histidinol-phosphate aminotransferase: CP967_27050, hisC (CP967_16775), CP967_25800.
8. L-Histidinol phosphate => L-Histidinol. L-Histidinol phosphate + H2O <=> L-Histidinol + Orthophosphate (R03013, EC 3.1.3.15). Catalysed by histidinol-phosphatase: hisN (CP967_10970).
9. L-Histidinol => L-Histidinal. L-Histidinol + NAD+ <=> L-Histidinal + NADH + H+ (R03012, EC 1.1.1.23). Catalysed by histidinol dehydrogenase: hisD (CP967_25795).
10. L-Histidinal => L-Histidine. L-Histidinal + H2O + NAD+ <=> L-Histidine + NADH + H+ (R01163, EC 1.1.1.23). Catalysed by histidinol dehydrogenase: hisD.

[Histidine degradation, histidine => N-formiminoglutamate => glutamate (module M00045, partly present)]
1. L-Histidine => Urocanate. L-Histidine <=> Urocanate + Ammonia (R01168, EC 4.3.1.3). Catalysed by histidine ammonia-lyase: hutH (CP967_12180).
2. Urocanate => 4-Imidazolone-5-propanoate. 4-Imidazolone-5-propanoate <=> Urocanate + H2O (R02914, EC 4.2.1.49). Catalysed by urocanate hydratase: CP967_20825.
3. 4-Imidazolone-5-propanoate => N-Formimino-L-glutamate. 4-Imidazolone-5-propanoate + H2O <=> N-Formimino-L-glutamate (R02288, EC 3.5.2.7). Catalysed by imidazolonepropionase: CP967_20840.
4. N-Formimino-L-glutamate => N-Formyl-L-glutamate. Reaction R02286. No gene is listed for this step.
5. N-Formyl-L-glutamate => L-Glutamate. Reaction R00525. No gene is listed for this step.

[Ergothioneine biosynthesis, bacteria, histidine => ergothioneine (module M01062, partly present)]
1. L-Glutamate + L-Cysteine => gamma-L-Glutamyl-L-cysteine. ATP + L-Glutamate + L-Cysteine <=> ADP + Orthophosphate + gamma-L-Glutamyl-L-cysteine (R00894, EC 6.3.2.2). Catalysed by glutamate---cysteine ligase: egtA (CP967_00600), CP967_06325.
2. New starting compound: L-Histidine => Hercynine. L-Histidine + 3 S-Adenosyl-L-methionine + H+ <=> Hercynine + 3 S-Adenosyl-L-homocysteine (R01169, EC 2.1.1.44). Catalysed by L-histidine Nalpha-methyltransferase: egtD (CP967_00615).
3. gamma-L-Glutamyl-L-cysteine + Hercynine => gamma-L-Glutamyl-S-(hercyn-2-yl)-L-cysteine S-oxide. Hercynine + gamma-L-Glutamyl-L-cysteine + Oxygen <=> gamma-L-Glutamyl-S-(hercyn-2-yl)-L-cysteine S-oxide + H2O (R11013, EC 1.14.99.50). Catalysed by gamma-glutamyl hercynylcysteine S-oxide synthase: CP967_00605.
4. gamma-L-Glutamyl-S-(hercyn-2-yl)-L-cysteine S-oxide => S-(Hercyn-2-yl)-L-cysteine S-oxide. gamma-L-Glutamyl-S-(hercyn-2-yl)-L-cysteine S-oxide + H2O <=> S-(Hercyn-2-yl)-L-cysteine S-oxide + L-Glutamate (R11021, EC 3.5.1.118). Catalysed by gamma-glutamyl hercynylcysteine S-oxide hydrolase: egtC (CP967_00610).
5. S-(Hercyn-2-yl)-L-cysteine S-oxide => Ergothioneine. Reaction R11023. No gene is listed for this step.

[Further reactions]
  Imidazole-4-acetaldehyde => Imidazole-4-acetate. Imidazole-4-acetaldehyde + NAD+ + H2O <=> Imidazole-4-acetate + NADH + H+ (R04065, EC 1.2.1.3). Catalysed by aldehyde dehydrogenase (NAD+): CP967_27780, CP967_29125, CP967_12270, CP967_18910, CP967_19770.
  N-Methylhistamine => Methylimidazole acetaldehyde. N-Methylhistamine + H2O + Oxygen <=> Methylimidazole acetaldehyde + Ammonia + Hydrogen peroxide (R04674, EC 1.4.3.4). Catalysed by monoamine oxidase: CP967_06330, CP967_23895.

[Compounds on the reference map, across all species]
L-Glutamate; 2-Oxoglutarate; L-Aspartate; 5-Phospho-alpha-D-ribose 1-diphosphate; L-Histidine; Carnosine; Histamine; N-Formimino-L-glutamate; Urocanate; L-Histidinol; N-Formyl-L-aspartate; N-Formyl-L-glutamate; L-Histidinol phosphate; N(pi)-Methyl-L-histidine; beta-Alanyl-N(pi)-methyl-L-histidine; 3-(Imidazol-4-yl)-2-oxopropyl phosphate; L-Histidinal; 1-(5-Phospho-D-ribosyl)-ATP; Phosphoribosyl-AMP; Imidazole-4-acetate; Imidazol-5-yl-pyruvate; N-Formimino-L-aspartate; 4-Imidazolone-5-propanoate; 1-(5-Phosphoribosyl)imidazole-4-acetate; D-erythro-1-(Imidazol-4-yl)glycerol 3-phosphate; 1-(5'-Phosphoribosyl)-5-amino-4-imidazolecarboxamide; 5-(5-Phospho-D-ribosylaminoformimino)-1-(5-phosphoribosyl)-imidazole-4-carboxamide; N-(5'-Phospho-D-1'-ribulosylformimino)-5-amino-1-(5''-phospho-D-ribosyl)-4-imidazolecarboxamide; N-Methylhistamine; Imidazole-4-acetaldehyde; (1-Ribosylimidazole)-4-acetate; 4-Imidazolone-5-acetate; 4-(beta-Acetylaminoethyl)imidazole; Hydantoin-5-propionate; Imidazole lactate; Ergothioneine; Thiourocanic acid; 4-Oxoglutaramate; Hercynine; Methylimidazole acetaldehyde; Methylimidazoleacetic acid; N-Carbamyl-L-glutamate; Isoglutamine; Formylisoglutamine; Dihydrourocanate; S-(Hercyn-2-yl)-L-cysteine S-oxide; gamma-L-Glutamyl-S-(hercyn-2-yl)-L-cysteine S-oxide

[Modules complete in this genome]
  Histidine biosynthesis, PRPP => histidine (M00026)

[Related pathways]
  Pentose phosphate pathway; Purine metabolism; Alanine, aspartate and glutamate metabolism
